Organism: Breznakia blatticola. Proteins placed by automatic annotation (unreviewed entries).

Sub-pathway: UDP from UMP (UMPK route)
Step 1 of 1: UMP kinase (EC 2.7.4.22). Genes: pyrH (EDD63_11316, A0A4R7ZRT6)
  UMP + ATP = UDP + ADP [RHEA:24400]

Sub-pathway: CTP from UDP
Step 2 of 2: CTP synthase (glutamine hydrolyzing) (EC 6.3.4.2). Genes: pyrG (EDD63_10872, A0A4R8A390)
  UTP + L-glutamine + ATP + H2O = CTP + L-glutamate + ADP + phosphate + 2 H(+) [RHEA:26426]
  UTP + NH4(+) + ATP = CTP + ADP + phosphate + 2 H(+) [RHEA:16597]
  L-glutamine + H2O = L-glutamate + NH4(+) [RHEA:15889]

Pathway: CTP biosynthesis via de novo pathway (pyrimidine metabolism) in Breznakia blatticola.
